Gdf10
Organism: Rattus norvegicus (translated from human by orthology)
Identifier: P55108
Protein name: Growth/differentiation factor 10

Regulation collected from pathway and interaction resources:
Runx2 represses transcription of Gdf10 [ExTRI, NTNU.Curated; PMID 22537242]